UDP-N-acetyl-alpha-D-glucosamine biosynthesis in Natronobacterium texcoconense

Class: Nucleotide-sugar biosynthesis. Proteins placed by automatic annotation (unreviewed entries).

Sub-pathway: UDP-N-acetyl-alpha-D-glucosamine from N-acetyl-alpha-D-glucosamine 1-phosphate
Step 1 of 1: UDP-N-acetylglucosamine diphosphorylase (EC 2.7.7.23); glucosamine-1-phosphate N-acetyltransferase (EC 2.3.1.157). Genes: SAMN04489842_1764 (A0A1H1EZX3)
  N-acetyl-alpha-D-glucosamine 1-phosphate + UTP + H(+) = UDP-N-acetyl-alpha-D-glucosamine + diphosphate [RHEA:13509]
  alpha-D-glucosamine 1-phosphate + acetyl-CoA = N-acetyl-alpha-D-glucosamine 1-phosphate + CoA + H(+) [RHEA:13725]
